A KEGG organism pathway
Organism: Luteolibacter luteus (Prokaryotes > Bacteria > Verrucomicrobiota > Luteolibacter)
Genes are placed on KEGG's reference pathway by orthology. The organism may not use every step.

Genes
  rpoB (HHL09_17645): DNA-directed RNA polymerase subunit beta [K03043; EC 2.7.7.6]
  rpoC (HHL09_17650): DNA-directed RNA polymerase subunit beta' [K03046; EC 2.7.7.6]
  HHL09_04395: DNA-directed RNA polymerase subunit alpha [K03040; EC 2.7.7.6]
  HHL09_20770: DNA-directed RNA polymerase subunit omega [K03060; EC 2.7.7.6]

This pathway is RNA polymerase - Luteolibacter luteus.
KEGG pathway luo03020
Class: Genetic Information Processing > Transcription
